AGORA2 Pediococcus acidilactici ERR2221295: Glyoxylate and dicarboxylate metabolism
Organism: Pediococcus acidilactici ERR2221295
3 reactions and 2 genes.
Reactions are grouped by the subsystem they have in other AGORA2 strains.

1. Phosphoglycolate Phosphatase (PGLYCP), EC 3.1.3.18
   2-phosphonatoglycolate(3-) + H2O -> glycolate + phosphate  (cytoplasm)
   Genes: ERR2221295.contigs.RAST.CDS.957

2. tartronate semialdehyde reductase irreversible (TRSAR)
   2-Hydroxy-3-oxopropanoate + H+ + NADH -> D-glycerate + NAD+  (cytoplasm)
   Genes: ERR2221295.contigs.RAST.CDS.347

3. tartronate semialdehyde reductase, NADP (TRSARry), EC 1.1.1.60
   2-Hydroxy-3-oxopropanoate + H+ + NADPH <-> D-glycerate + NADP+  (cytoplasm)
   Genes: ERR2221295.contigs.RAST.CDS.347